Pyridoxine 5'-phosphate biosynthesis in Thermoflavifilum thermophilum

Class: Cofactor biosynthesis. Proteins placed by automatic annotation (unreviewed entries).

Sub-pathway: pyridoxine 5'-phosphate from D-erythrose 4-phosphate
Step 3 of 5: phosphoserine transaminase (EC 2.6.1.52). Genes: serC (SAMN05660895_1225, A0A1I7NBE7)
  4-(phosphooxy)-L-threonine + 2-oxoglutarate = (R)-3-hydroxy-2-oxo-4-phosphooxybutanoate + L-glutamate [RHEA:16573]
  O-phospho-L-serine + 2-oxoglutarate = 3-phosphooxypyruvate + L-glutamate [RHEA:14329]
Step 5 of 5: pyridoxine 5'-phosphate synthase (EC 2.6.99.2). Genes: pdxJ (SAMN05660895_1615, A0A1I7NF39)
  3-amino-2-oxopropyl phosphate + 1-deoxy-D-xylulose 5-phosphate = pyridoxine 5'-phosphate + phosphate + 2 H2O + H(+) [RHEA:15265]
